EMBL GEMs Sinorhizobium medicae WSM419: Reactions with no subsystem
Organism: Sinorhizobium medicae WSM419
18 reactions and 17 genes.

1. Alcohol dehydrogenase (propanol), EC 1.1.1.202
   Nicotinamide adenine dinucleotide + 1-Propanol <=> H+ + Nicotinamide adenine dinucleotide - reduced + Propanal  (cytosol)
   Genes: YP_001313969.1 or YP_001327796.1

2. NAD(P)H-flavin oxidoreductase, EC 1.5.1.39
   Reduced FMN + Nicotinamide adenine dinucleotide phosphate => FMN + H+ + Nicotinamide adenine dinucleotide phosphate - reduced  (cytosol)
   Genes: YP_001312950.1 or YP_001328070.1

3. Glutaredoxin reductase, EC 1.8.4.2
   Glutaredoxin (oxidized) + 2 Reduced glutathione => Glutaredoxin (reduced) + Oxidized glutathione  (cytosol)
   Genes: YP_001327187.1 or YP_001328174.1

4. SCYSSL
   2 Reduced glutathione + S-Sulfo-L-cysteine <=> L-Cysteine + Oxidized glutathione + H+ + Sulfite  (cytosol)

5. Biomass reaction
   0.000215957 10-Formyltetrahydrofolate + 0.497466 L-Alanine + 0.000215957 S-Adenosyl-L-methionine + 0.286451 L-Arginine + 0.233442 L-Asparagine + 0.233442 L-Aspartate + 52.4155 ATP + 0.00504062 Calcium + 0.00504062 Chloride + 0.000557809 Coenzyme A + 9.68419e-05 Co2+ + 0.129292 CTP + 0.000686609 Cu2+ + 0.0886878 L-Cysteine + 0.0253397 DATP + 0.0261638 DCTP + 0.0261638 DGTP + 0.0253397 DTTP + 0.000215957 Flavin adenine dinucleotide oxidized + 0.00650293 Fe2+ + 0.00756142 Fe3+ + 0.254849 L-Glutamine + 0.254849 L-Glutamate + 0.59329 Glycine + 0.208303 GTP + 47.0666 H2O + 0.0917461 L-Histidine + 0.281354 L-Isoleucine + 0.189029 Potassium + 0.436303 L-Leucine + 0.332324 L-Lysine + 0.148832 L-Methionine + 0.00840103 Magnesium + 0.000215957 5,10-Methylenetetrahydrofolate + 0.000669178 Mn2+ + 9.68419e-05 Menaquinol 8 + 0.00177318 Nicotinamide adenine dinucleotide + 0.000432883 Nicotinamide adenine dinucleotide phosphate + 0.179414 L-Phenylalanine + 0.214074 L-Proline + 0.000215957 Pyridoxal 5'-phosphate + 0.000215957 Riboflavin + 0.208977 L-Serine + 0.004201 Sulfate + 0.000215957 5,6,7,8-Tetrahydrofolate + 0.000215957 Thiamine diphosphate + 0.245675 L-Threonine + 0.0550478 L-Tryptophan + 0.133541 L-Tyrosine + 0.0968419 Undecaprenyl-diphospho-N-acetylmuramoyl-(N-acetylglucosamine)-L-ala-D-glu-meso-2,6-diaminopimeloyl-D-ala-D-ala + 0.139553 UTP + 0.409798 L-Valine + 0.000330231 Zinc => 52.2462 ADP + 52.2462 H+ + 52.242 Phosphate + 0.749462 Diphosphate  (cytosol)

6. 3 hydroxyacyl CoA dehydrogenase  acetoacetyl CoA
   Acetoacetyl-CoA + H+ + Nicotinamide adenine dinucleotide - reduced <=> Nicotinamide adenine dinucleotide + S 3 Hydroxybutyryl CoA  (cytosol)
   Genes: YP_001328199.1

7. 3 hydroxyacyl CoA dehydratase  3 hydroxybutanoyl CoA
   S 3 Hydroxybutyryl CoA <=> Crotonoyl-CoA + H2O  (cytosol)

8. IMP cyclohydrolase, EC 3.5.4.10
   5-Formamido-1-(5-phospho-D-ribosyl)imidazole-4-carboxamide => H2O + IMP  (cytosol)
   Genes: YP_001328848.1

9. Acetohydroxy acid isomeroreductase, EC 1.1.1.86
   (S)-2-Acetolactate + H+ + Nicotinamide adenine dinucleotide phosphate - reduced => (R)-2,3-Dihydroxy-3-methylbutanoate + Nicotinamide adenine dinucleotide phosphate  (cytosol)
   Genes: YP_001327631.1

10. 3-ketoacyl-CoA thiolase, EC 2.3.1.9
   3-Oxohexanoyl-CoA + Coenzyme A => Acetyl-CoA + Butanoyl-CoA  (cytosol)
   Genes: YP_001313806.1

11. Hydroxymethylglutaryl CoA synthase (ir), EC 2.3.3.10
   Acetoacetyl-CoA + Acetyl-CoA + H2O => Coenzyme A + H+ + Hydroxymethylglutaryl CoA  (cytosol)

12. NADH oxidase, EC 1.6.3.3
   H+ + Nicotinamide adenine dinucleotide - reduced + O2 => Hydrogen peroxide + Nicotinamide adenine dinucleotide  (cytosol)
   Genes: YP_001312777.1 and YP_001313783.1

13. Phosphoglycerate kinase
   3-Phospho-D-glyceroyl phosphate + ADP <=> 3-Phospho-D-glycerate + ATP  (cytosol)
   Genes: YP_001328318.1

14. Succinyldiaminopimelate transaminase, EC 2.6.1.17
   L-Glutamate + N-Succinyl-2-L-amino-6-oxoheptanedioate => 2-Oxoglutarate + N-Succinyl-LL-2,6-diaminoheptanedioate  (cytosol)
   Genes: YP_001325822.1

15. Xylose isomerase, EC 5.3.1.5
   D-Fructose => D-Glucose  (cytosol)
   Genes: YP_001328454.1

16. L-alanine dehydrogenase, EC 1.4.1.1
   H+ + Nicotinamide adenine dinucleotide - reduced + Ammonium + Pyruvate => L-Alanine + H2O + Nicotinamide adenine dinucleotide  (cytosol)
   Genes: YP_001327051.1

17. Cystathionine b lyase
   H2O + L Cystathionine => L-Homocysteine + Ammonium + Pyruvate  (cytosol)
   Genes: YP_001312755.1

18. Cystathionine b synthase
   L-Homocysteine + L-Serine => H2O + L Cystathionine  (cytosol)